orotic aciduria 1 pathway
Pan paniscus, Rat Genome Database Pathway Ontology annotations

The most common form of the orotic acid inborn error metabolic disease pathway is due to deficiency in the uridine monophosphate (UMP) synthase enzyme.

Identifier: PW:0001605
Synonyms: orotic aciduria 1 disease pathway
Parent terms: is a orotic aciduria pathway
Evidence codes: ISO sequence orthology

Genes annotated directly: ISO from SMPDB (24):
AK3 CAD CANT1 CDA CMPK2 CTPS1 DCTD DHODH DPYD DPYS DUT GDA ITPA LOC100995749 NME6 NT5C2 RRM2 RRM2B TK1 TYMP TYMS UCKL1 UMPS UPB1
